MapMan bin: RNA processing > mRNA silencing > miRNA pathway > DCL1-HYL1 miRNA biogenesis complex > component TOUGH
Species: Zea mays
Database: MapMan bin assignment (PLAZA 5.0)
Identifier: 16.9.2.1.4
Parent bin: RNA processing > mRNA silencing > miRNA pathway > DCL1-HYL1 miRNA biogenesis complex

Genes assigned to this bin (1):
- LOC103638373 (G patch domain-containing protein TGH homolog)
